MapMan bin: Phytohormone action > signalling peptides > CRP (cysteine-rich-peptide) category > EC1-peptide activity
Species: Coffea canephora
Database: MapMan bin assignment (PLAZA 5.0)
Identifier: 11.10.2.5
Parent bin: Phytohormone action > signalling peptides > CRP (cysteine-rich-peptide) category
Child terms with annotated genes: Phytohormone action > signalling peptides > CRP (cysteine-rich-peptide) category > EC1-peptide activity > EC1-precursor polypeptide (1)

Phytohormone action > signalling peptides > CRP (cysteine-rich-peptide) category > EC1-peptide activity > EC1-precursor polypeptide (1):
Cc07_g16880
